16S rRNA modification in Methylocapsa D3K7

Genome GCF_029855125.1 (Alphaproteobacteria); 11 of 16 orthologous groups present.

- RsmA, 16S rRNA A1518 and A1519 N6-dimethyltransferase RsmA/KsgA/DIM1 (COG0030; EC 2.1.1.182): QEV83_RS15475 (WP_280128581.1, 298 aa)
- RsmB, 16S rRNA C967 or C1407 C5-methylase, RsmB/RsmF family (COG0144; EC 2.1.1.176): QEV83_RS16750 (WP_280128808.1, 435 aa), QEV83_RS16820 (WP_280128821.1, 447 aa)
- RsmD, 16S rRNA G966 N2-methylase RsmD (COG0742; EC 2.1.1.171): QEV83_RS18515 (WP_280129113.1, 184 aa)
- RsmE, 16S rRNA U1498 N3-methylase RsmE (COG1385; EC 2.1.1.193): QEV83_RS19310 (WP_280129261.1, 251 aa)
- RsmG, 16S rRNA G527 N7-methylase RsmG (COG0357; EC 2.1.1.170): QEV83_RS10145 (WP_280127637.1, 215 aa)
- RmsH, 16S rRNA C1402 N4-methylase RsmH (COG0275; EC 2.1.1.199): QEV83_RS04925 (WP_280130133.1, 346 aa)
- RsmI, 16S rRNA C1402 (ribose-2'-O) methylase RsmI (COG0313; EC 2.1.1.198): QEV83_RS13510 (WP_280128240.1, 313 aa)
- RimM, 16S rRNA maturation factor RimM (COG0806): QEV83_RS04970 (WP_280130140.1, 175 aa)
- RsuA, 16S rRNA U516 or 23S rRNA U2605 pseudouridylate synthase RsuA (COG1187; EC 5.4.99.19): QEV83_RS18520 (WP_280129114.1, 545 aa)
- YbeY, 16S rRNA maturation RNase YbeY (COG0319): QEV83_RS18690 (WP_280129146.1, 166 aa)
- RlmE, 16S rRNA U1369 methylase RlmE/FtsJ (COG0293): QEV83_RS16730 (WP_280128804.1, 235 aa)
Not found in this genome: RsmC (COG2813), IMP4 (COG2136), Nop10 (COG2260), Tsr3 (COG2042), GAR1 (COG3277)
